Clusters of the STRING functional association network
Organism: Capsella rubella
Each line gives the genes, then the name.

R0FB13_9BRAS, R0GDZ4_9BRAS, R0GGH1_9BRAS, R0HEA0_9BRAS, R0I7C8_9BRAS -> Armadillo/beta-catenin-like repeat, and ER Quality Control Compartment (ERQC)
R0EWM1_9BRAS, R0F1A0_9BRAS, R0F3T2_9BRAS, R0F591_9BRAS, R0F9Y8_9BRAS, R0FC79_9BRAS, R0FE09_9BRAS, R0FE54_9BRAS, R0FEN5_9BRAS, R0FN93_9BRAS, R0FND1_9BRAS, R0FVS9_9BRAS, R0FWR7_9BRAS, R0G6X4_9BRAS, R0G7Q1_9BRAS, R0GDT5_9BRAS, R0GE52_9BRAS, R0GGY2_9BRAS, R0GH16_9BRAS, R0GKP4_9BRAS, R0GLL8_9BRAS, R0GPI8_9BRAS, R0GQ11_9BRAS, R0GR43_9BRAS, R0GRQ8_9BRAS, R0GRV8_9BRAS, R0GTN9_9BRAS, R0GUK5_9BRAS, R0GVD9_9BRAS, R0GZF8_9BRAS, R0H2E2_9BRAS, R0H2T6_9BRAS, R0H4Z1_9BRAS, R0H7M3_9BRAS, R0HDU0_9BRAS, R0HEY8_9BRAS, R0HFN5_9BRAS, R0HI52_9BRAS, R0HKY7_9BRAS, R0HUH1_9BRAS, R0HVA7_9BRAS, R0HVJ0_9BRAS, R0I512_9BRAS, R0I6Q3_9BRAS, R0I7S2_9BRAS, R0I7W8_9BRAS, R0I8Q5_9BRAS, R0I9R4_9BRAS, R0I9Z4_9BRAS, R0ICA9_9BRAS, R0IEG0_9BRAS, R0II76_9BRAS, R0IMC5_9BRAS, R0IN77_9BRAS, R0IPG6_9BRAS -> Gamma-tubulin complex, and PPR repeat
R0EWM1_9BRAS, R0F1A0_9BRAS, R0F591_9BRAS, R0F9Y8_9BRAS, R0FC79_9BRAS, R0FE09_9BRAS, R0FE54_9BRAS, R0FEN5_9BRAS, R0FN93_9BRAS, R0FND1_9BRAS, R0FWR7_9BRAS, R0G7Q1_9BRAS, R0GDT5_9BRAS, R0GE52_9BRAS, R0GGY2_9BRAS, R0GH16_9BRAS, R0GKP4_9BRAS, R0GLL8_9BRAS, R0GPI8_9BRAS, R0GQ11_9BRAS, R0GRQ8_9BRAS, R0GRV8_9BRAS, R0GTN9_9BRAS, R0GUK5_9BRAS, R0H2E2_9BRAS, R0H2T6_9BRAS, R0H4Z1_9BRAS, R0H7M3_9BRAS, R0HDU0_9BRAS, R0HEY8_9BRAS, R0HFN5_9BRAS, R0HI52_9BRAS, R0HKY7_9BRAS, R0HUH1_9BRAS, R0HVA7_9BRAS, R0HVJ0_9BRAS, R0I6Q3_9BRAS, R0I7S2_9BRAS, R0I7W8_9BRAS, R0I8Q5_9BRAS, R0I9R4_9BRAS, R0ICA9_9BRAS, R0IEG0_9BRAS, R0II76_9BRAS, R0IMC5_9BRAS, R0IN77_9BRAS, R0IPG6_9BRAS -> Gamma-tubulin complex, and PPR repeat
R0EWM1_9BRAS, R0F1A0_9BRAS, R0F9Y8_9BRAS, R0FC79_9BRAS, R0FE09_9BRAS, R0FE54_9BRAS, R0FEN5_9BRAS, R0FN93_9BRAS, R0FND1_9BRAS, R0FWR7_9BRAS, R0G7Q1_9BRAS, R0GDT5_9BRAS, R0GE52_9BRAS, R0GGY2_9BRAS, R0GH16_9BRAS, R0GKP4_9BRAS, R0GPI8_9BRAS, R0GQ11_9BRAS, R0GRQ8_9BRAS, R0GRV8_9BRAS, R0GTN9_9BRAS, R0GUK5_9BRAS, R0H2E2_9BRAS, R0H2T6_9BRAS, R0H4Z1_9BRAS, R0H7M3_9BRAS, R0HDU0_9BRAS, R0HEY8_9BRAS, R0HFN5_9BRAS, R0HI52_9BRAS, R0HKY7_9BRAS, R0HUH1_9BRAS, R0HVA7_9BRAS, R0HVJ0_9BRAS, R0I6Q3_9BRAS, R0I8Q5_9BRAS, R0I9R4_9BRAS, R0IEG0_9BRAS, R0II76_9BRAS, R0IMC5_9BRAS, R0IN77_9BRAS, R0IPG6_9BRAS -> Gamma-tubulin complex, and PPR repeat
R0EWM1_9BRAS, R0F9Y8_9BRAS, R0FC79_9BRAS, R0FE09_9BRAS, R0FEN5_9BRAS, R0FN93_9BRAS, R0FND1_9BRAS, R0G7Q1_9BRAS, R0GDT5_9BRAS, R0GE52_9BRAS, R0GGY2_9BRAS, R0GKP4_9BRAS, R0GPI8_9BRAS, R0GQ11_9BRAS, R0GRQ8_9BRAS, R0GRV8_9BRAS, R0GUK5_9BRAS, R0H2E2_9BRAS, R0H2T6_9BRAS, R0H7M3_9BRAS, R0HDU0_9BRAS, R0HEY8_9BRAS, R0HFN5_9BRAS, R0HI52_9BRAS, R0HUH1_9BRAS, R0HVA7_9BRAS, R0HVJ0_9BRAS, R0I6Q3_9BRAS, R0I9R4_9BRAS, R0IEG0_9BRAS, R0II76_9BRAS, R0IMC5_9BRAS, R0IN77_9BRAS, R0IPG6_9BRAS -> Gamma-tubulin complex, and PPR repeat
R0EWM1_9BRAS, R0FC79_9BRAS, R0FE09_9BRAS, R0FEN5_9BRAS, R0FN93_9BRAS, R0FND1_9BRAS, R0GDT5_9BRAS, R0GE52_9BRAS, R0GGY2_9BRAS, R0GPI8_9BRAS, R0GRQ8_9BRAS, R0GRV8_9BRAS, R0GUK5_9BRAS, R0H2E2_9BRAS, R0H2T6_9BRAS, R0HDU0_9BRAS, R0HEY8_9BRAS, R0HUH1_9BRAS, R0I9R4_9BRAS, R0IEG0_9BRAS, R0II76_9BRAS, R0IMC5_9BRAS, R0IPG6_9BRAS -> Mixed, incl. Gamma-tubulin complex, and Positive regulation of cytokinesis
R0FC79_9BRAS, R0FE09_9BRAS, R0FEN5_9BRAS, R0FN93_9BRAS, R0FND1_9BRAS, R0GDT5_9BRAS, R0GE52_9BRAS, R0GGY2_9BRAS, R0GRQ8_9BRAS, R0GRV8_9BRAS, R0GUK5_9BRAS, R0H2E2_9BRAS, R0HDU0_9BRAS, R0HEY8_9BRAS, R0I9R4_9BRAS, R0IEG0_9BRAS, R0II76_9BRAS, R0IMC5_9BRAS -> Mixed, incl. Gamma-tubulin complex, and Positive regulation of cytokinesis
R0FC79_9BRAS, R0FE09_9BRAS, R0FN93_9BRAS, R0FND1_9BRAS, R0GDT5_9BRAS, R0GUK5_9BRAS, R0H2E2_9BRAS, R0HDU0_9BRAS, R0HEY8_9BRAS, R0IEG0_9BRAS, R0II76_9BRAS, R0IMC5_9BRAS -> Gamma-tubulin complex, and Positive regulation of cytokinesis
R0FC79_9BRAS, R0FE09_9BRAS, R0FND1_9BRAS, R0GUK5_9BRAS, R0HEY8_9BRAS, R0IEG0_9BRAS -> Regulation of microtubule nucleation, and Gamma-tubulin complex
R0EYQ5_9BRAS, R0G726_9BRAS, R0HDB4_9BRAS, R0I186_9BRAS, R0INH2_9BRAS -> Prefoldin complex
R0GKP4_9BRAS, R0GQ11_9BRAS, R0H7M3_9BRAS, R0HFN5_9BRAS, R0HI52_9BRAS, R0HVJ0_9BRAS -> Mixed, incl. Chloroplast RNA processing, and Pentacotripeptide-repeat region of PRORP
R0F1A0_9BRAS, R0FWR7_9BRAS, R0GTN9_9BRAS, R0HKY7_9BRAS, R0I8Q5_9BRAS -> Pentatricopeptide repeat-containing protein PPR5-like, and PPR repeat
R0FVS9_9BRAS, R0G6X4_9BRAS, R0GR43_9BRAS, R0GVD9_9BRAS, R0GZF8_9BRAS -> Pentatricopeptide repeat-containing protein PPR5-like, and PPR repeat
R0GGN8_9BRAS, R0GV45_9BRAS, R0HEY0_9BRAS, R0HT06_9BRAS, R0I3Z1_9BRAS -> Mixed, incl. Pentacotripeptide-repeat region of PRORP, and Mitochondrial respiratory chain complex I assembly
R0FMB7_9BRAS, R0GXJ9_9BRAS, R0HBR2_9BRAS, R0HJH3_9BRAS, R0HLU7_9BRAS -> Regulation of gene expression by genomic imprinting, and Pentatricopeptide repeat domain
R0HBH7_9BRAS, R0HC96_9BRAS, R0HDB2_9BRAS, R0HQ51_9BRAS, R0IEA4_9BRAS -> Pentatricopeptide repeat domain
R0ETW7_9BRAS, R0FN92_9BRAS, R0GER0_9BRAS, R0GZ67_9BRAS, R0HYE6_9BRAS -> Pentacotripeptide-repeat region of PRORP, and Pentatricopeptide repeat-containing protein At4g14850-like, plant
R0GF02_9BRAS, R0GKK0_9BRAS, R0GVK3_9BRAS, R0GYZ2_9BRAS, R0HY30_9BRAS -> Mitochondria-nucleus signaling pathway, and DYW domain
R0EU72_9BRAS, R0FQQ2_9BRAS, R0GD02_9BRAS, R0GE78_9BRAS, R0GGS3_9BRAS, R0GWE2_9BRAS, R0HHP4_9BRAS, R0HS35_9BRAS, R0HVE5_9BRAS, R0HWA5_9BRAS, R0HWE0_9BRAS, R0I9X8_9BRAS, R0IAY2_9BRAS -> Mixed, incl. Adenylate cyclase activity, and Galactolipase activity
R0EU72_9BRAS, R0GGS3_9BRAS, R0HS35_9BRAS, R0HVE5_9BRAS, R0HWA5_9BRAS, R0IAY2_9BRAS -> Adenylate cyclase activity, and Mitochondrial RNA modification
R0GP72_9BRAS, R0GUG5_9BRAS, R0I2S6_9BRAS, R0I619_9BRAS, R0I9S6_9BRAS, R0IA38_9BRAS, R0IB88_9BRAS, R0ID11_9BRAS, R0IG54_9BRAS, R0IHJ5_9BRAS, R0IN93_9BRAS -> Mostly uncharacterized, incl. Plant specific eukaryotic initiation factor 4B, and RNA folding
R0GUG5_9BRAS, R0I619_9BRAS, R0IB88_9BRAS, R0IG54_9BRAS, R0IHJ5_9BRAS, R0IN93_9BRAS -> Mixed, incl. Plant specific eukaryotic initiation factor 4B, and RNA folding
R0FSF4_9BRAS, R0G4E9_9BRAS, R0H724_9BRAS, R0HHN4_9BRAS, R0I2B3_9BRAS, R0IAZ9_9BRAS -> Mixed, incl. VPS9 domain, and Chloroplast RNA modification
R0F1L3_9BRAS, R0F555_9BRAS, R0FIK4_9BRAS, R0FIW4_9BRAS, R0FKD1_9BRAS, R0FP64_9BRAS, R0FRU4_9BRAS, R0FS61_9BRAS, R0FWC9_9BRAS, R0G3C3_9BRAS, R0G8N6_9BRAS, R0GBT8_9BRAS, R0GFT3_9BRAS, R0GMB5_9BRAS, R0GMT2_9BRAS, R0GUZ2_9BRAS, R0GXR2_9BRAS, R0GYP4_9BRAS, R0GZY3_9BRAS, R0H5X4_9BRAS, R0H9Q5_9BRAS, R0HF20_9BRAS, R0HG64_9BRAS, R0HHD5_9BRAS, R0HHF6_9BRAS, R0HKH9_9BRAS, R0HL17_9BRAS, R0HPE5_9BRAS, R0HWY0_9BRAS, R0HX64_9BRAS, R0HY38_9BRAS, R0I1V1_9BRAS, R0I2P7_9BRAS, R0I9I8_9BRAS, R0IEW2_9BRAS, R0IF00_9BRAS, R0IIV0_9BRAS, R0IQC3_9BRAS -> Mixed, incl. Pentacotripeptide-repeat region of PRORP, and Peptide chain release factor
R0F1L3_9BRAS, R0FIK4_9BRAS, R0FKD1_9BRAS, R0FP64_9BRAS, R0FRU4_9BRAS, R0FWC9_9BRAS, R0GBT8_9BRAS, R0GMB5_9BRAS, R0GMT2_9BRAS, R0GYP4_9BRAS, R0H5X4_9BRAS, R0H9Q5_9BRAS, R0HHD5_9BRAS, R0HHF6_9BRAS, R0HKH9_9BRAS, R0HL17_9BRAS, R0HWY0_9BRAS, R0HX64_9BRAS, R0HY38_9BRAS, R0I1V1_9BRAS, R0I2P7_9BRAS, R0I9I8_9BRAS, R0IEW2_9BRAS, R0IIV0_9BRAS, R0IQC3_9BRAS -> Mixed, incl. Protein-only RNase P, C-terminal, and Pentacotripeptide-repeat region of PRORP
R0F1L3_9BRAS, R0FKD1_9BRAS, R0FP64_9BRAS, R0FRU4_9BRAS, R0FWC9_9BRAS, R0GBT8_9BRAS, R0GMB5_9BRAS, R0GYP4_9BRAS, R0H5X4_9BRAS, R0HHF6_9BRAS, R0HKH9_9BRAS, R0HL17_9BRAS, R0HX64_9BRAS, R0HY38_9BRAS, R0I1V1_9BRAS, R0I2P7_9BRAS, R0I9I8_9BRAS, R0IEW2_9BRAS, R0IIV0_9BRAS, R0IQC3_9BRAS -> Mixed, incl. Protein-only RNase P, C-terminal, and Pentacotripeptide-repeat region of PRORP
R0F1L3_9BRAS, R0FKD1_9BRAS, R0FRU4_9BRAS, R0FWC9_9BRAS, R0GBT8_9BRAS, R0GMB5_9BRAS, R0GYP4_9BRAS, R0H5X4_9BRAS, R0HKH9_9BRAS, R0HX64_9BRAS, R0HY38_9BRAS, R0I1V1_9BRAS, R0I2P7_9BRAS, R0I9I8_9BRAS -> Mixed, incl. Protein-only RNase P, C-terminal, and Pentatricopeptide repeat-containing protein PPR5-like
R0FKD1_9BRAS, R0FWC9_9BRAS, R0GYP4_9BRAS, R0I1V1_9BRAS, R0I2P7_9BRAS -> Protein-only RNase P, C-terminal, and Pentatricopeptide repeat-containing protein PPR5-like
R0GPS5_9BRAS, R0HU99_9BRAS, R0HYA0_9BRAS, R0I407_9BRAS, R0I7I9_9BRAS -> Myeloid leukemia factor, and DnaJ C terminal domain
R0F1L3_9BRAS, R0FRU4_9BRAS, R0GBT8_9BRAS, R0GMB5_9BRAS, R0H5X4_9BRAS, R0HX64_9BRAS -> Mixed, incl. E+ motif, and Chloroplast RNA modification
R0FIK4_9BRAS, R0GMT2_9BRAS, R0H9Q5_9BRAS, R0HHD5_9BRAS, R0HWY0_9BRAS -> Mixed, incl. Chloroplast mRNA processing, and Positive regulation of response to salt stress
R0F555_9BRAS, R0FIW4_9BRAS, R0FS61_9BRAS, R0G3C3_9BRAS, R0G8N6_9BRAS, R0GFT3_9BRAS, R0GUZ2_9BRAS, R0GXR2_9BRAS, R0GZY3_9BRAS, R0HF20_9BRAS, R0HG64_9BRAS, R0HPE5_9BRAS, R0IF00_9BRAS -> Mixed, incl. Peptide chain release factor, and Spp2/MOS2, G-patch domain
R0FIW4_9BRAS, R0FS61_9BRAS, R0GXR2_9BRAS, R0HF20_9BRAS, R0HPE5_9BRAS -> Mixed, incl. Haem oxygenase HugZ-like superfamily, and Plastid translation
R0F555_9BRAS, R0GFT3_9BRAS, R0GUZ2_9BRAS, R0GZY3_9BRAS, R0HG64_9BRAS, R0IF00_9BRAS -> Mixed, incl. Peptide chain release factor, and Spp2/MOS2, G-patch domain
R0F4D3_9BRAS, R0F9T8_9BRAS, R0G4Y4_9BRAS, R0GWY1_9BRAS, R0I3Q9_9BRAS, R0I961_9BRAS -> E+ motif, and PPR repeat family
R0ETU9_9BRAS, R0EXZ8_9BRAS, R0F621_9BRAS, R0F6G6_9BRAS, R0F7Y7_9BRAS, R0FGG3_9BRAS, R0FLQ7_9BRAS, R0FNF3_9BRAS, R0FTT4_9BRAS, R0FUR1_9BRAS, R0FUX1_9BRAS, R0G3Q7_9BRAS, R0G5C6_9BRAS, R0G8Y0_9BRAS, R0G9P9_9BRAS, R0GB44_9BRAS, R0GCI4_9BRAS, R0GE99_9BRAS, R0GFC1_9BRAS, R0GG31_9BRAS, R0GGH4_9BRAS, R0GGJ9_9BRAS, R0GGY4_9BRAS, R0GIP4_9BRAS, R0GJG6_9BRAS, R0GLD6_9BRAS, R0GLT7_9BRAS, R0GQF2_9BRAS, R0GRA3_9BRAS, R0GSI6_9BRAS, R0GTR5_9BRAS, R0GUW7_9BRAS, R0GYK5_9BRAS, R0H2N0_9BRAS, R0H4W1_9BRAS, R0H553_9BRAS, R0H5T0_9BRAS, R0HEZ6_9BRAS, R0HJV2_9BRAS, R0HRP0_9BRAS, R0HRV5_9BRAS, R0HW21_9BRAS, R0I079_9BRAS, R0I0A4_9BRAS, R0ICW3_9BRAS, R0IDF1_9BRAS, R0IFJ4_9BRAS, R0IHB5_9BRAS, R0IMP6_9BRAS, R0IT76_9BRAS -> Mixed, incl. Base conversion or substitution editing, and Chloroplast RNA processing
R0ETU9_9BRAS, R0EXZ8_9BRAS, R0F621_9BRAS, R0F6G6_9BRAS, R0F7Y7_9BRAS, R0FGG3_9BRAS, R0FLQ7_9BRAS, R0FNF3_9BRAS, R0G5C6_9BRAS, R0G8Y0_9BRAS, R0G9P9_9BRAS, R0GCI4_9BRAS, R0GFC1_9BRAS, R0GG31_9BRAS, R0GGH4_9BRAS, R0GGJ9_9BRAS, R0GGY4_9BRAS, R0GIP4_9BRAS, R0GJG6_9BRAS, R0GQF2_9BRAS, R0GRA3_9BRAS, R0GSI6_9BRAS, R0GTR5_9BRAS, R0GUW7_9BRAS, R0GYK5_9BRAS, R0H2N0_9BRAS, R0H4W1_9BRAS, R0HRP0_9BRAS, R0HRV5_9BRAS, R0HW21_9BRAS, R0I079_9BRAS, R0I0A4_9BRAS, R0ICW3_9BRAS, R0IFJ4_9BRAS -> Mixed, incl. Cytidine to uridine editing, and E+ motif
R0ETU9_9BRAS, R0EXZ8_9BRAS, R0F7Y7_9BRAS, R0FLQ7_9BRAS, R0FNF3_9BRAS, R0G5C6_9BRAS, R0G9P9_9BRAS, R0GCI4_9BRAS, R0GFC1_9BRAS, R0GG31_9BRAS, R0GGY4_9BRAS, R0GIP4_9BRAS, R0GJG6_9BRAS, R0GQF2_9BRAS, R0GRA3_9BRAS, R0GSI6_9BRAS, R0GTR5_9BRAS, R0GUW7_9BRAS, R0GYK5_9BRAS, R0H2N0_9BRAS, R0H4W1_9BRAS, R0HRP0_9BRAS, R0HRV5_9BRAS, R0HW21_9BRAS, R0I079_9BRAS, R0I0A4_9BRAS, R0ICW3_9BRAS, R0IFJ4_9BRAS -> Mixed, incl. Cytidine to uridine editing, and E+ motif
R0ETU9_9BRAS, R0EXZ8_9BRAS, R0FLQ7_9BRAS, R0FNF3_9BRAS, R0G5C6_9BRAS, R0G9P9_9BRAS, R0GCI4_9BRAS, R0GG31_9BRAS, R0GGY4_9BRAS, R0GIP4_9BRAS, R0GSI6_9BRAS, R0GTR5_9BRAS, R0GUW7_9BRAS, R0H2N0_9BRAS, R0IFJ4_9BRAS -> Mixed, incl. Cytidine to uridine editing, and E+ motif
R0ETU9_9BRAS, R0EXZ8_9BRAS, R0FLQ7_9BRAS, R0G5C6_9BRAS, R0G9P9_9BRAS, R0GG31_9BRAS, R0GIP4_9BRAS, R0GSI6_9BRAS, R0GTR5_9BRAS, R0GUW7_9BRAS -> Mitochondrial mRNA modification, and E+ motif
